# Histidine metabolism - Neobacillus novalis
KEGG pathway nnv00340
Organism: Neobacillus novalis (Prokaryotes > Bacteria > Bacilli > Neobacillus)
Derived from the reference map by orthology, which does not show that the pathway is active here.
Class: Metabolism > Amino acid metabolism

Histidine biosynthesis, PRPP => histidine (module M00026, complete in this genome)
1) 5-Phospho-alpha-D-ribose 1-diphosphate <=> 1-(5-Phospho-D-ribosyl)-ATP. 1-(5-Phospho-D-ribosyl)-ATP + Diphosphate <=> ATP + 5-Phospho-alpha-D-ribose 1-diphosphate (R01071, EC 2.4.2.17). Catalysed by ATP phosphoribosyltransferase: hisG (QNH39_22545); ATP phosphoribosyltransferase regulatory subunit: QNH39_22550.
2) 1-(5-Phospho-D-ribosyl)-ATP => Phosphoribosyl-AMP. 1-(5-Phospho-D-ribosyl)-ATP + H2O <=> Phosphoribosyl-AMP + Diphosphate (R04035, EC 3.6.1.31). Catalysed by phosphoribosyl-AMP cyclohydrolase / phosphoribosyl-ATP pyrophosphohydrolase: hisIE (QNH39_22515).
3) Phosphoribosyl-AMP => 5-(5-Phospho-D-ribosylaminoformimino)-1-(5-phosphoribosyl)-imidazole-4-carboxamide. Phosphoribosyl-AMP + H2O <=> 5-(5-Phospho-D-ribosylaminoformimino)-1-(5-phosphoribosyl)-imidazole-4-carboxamide (R04037, EC 3.5.4.19). Catalysed by phosphoribosyl-AMP cyclohydrolase / phosphoribosyl-ATP pyrophosphohydrolase: hisIE.
4) 5-(5-Phospho-D-ribosylaminoformimino)-1-(5-phosphoribosyl)-imidazole-4-carboxamide <=> N-(5'-Phospho-D-1'-ribulosylformimino)-5-amino-1-(5''-phospho-D-ribosyl)-4-imidazolecarboxamide (R04640, EC 5.3.1.16). Catalysed by phosphoribosylformimino-5-aminoimidazole carboxamide ribotide isomerase: hisA (QNH39_22525).
5) N-(5'-Phospho-D-1'-ribulosylformimino)-5-amino-1-(5''-phospho-D-ribosyl)-4-imidazolecarboxamide => D-erythro-1-(Imidazol-4-yl)glycerol 3-phosphate. N-(5'-Phospho-D-1'-ribulosylformimino)-5-amino-1-(5''-phospho-D-ribosyl)-4-imidazolecarboxamide + L-Glutamine <=> D-erythro-1-(Imidazol-4-yl)glycerol 3-phosphate + 1-(5'-Phosphoribosyl)-5-amino-4-imidazolecarboxamide + L-Glutamate (R04558, EC 4.3.2.10). Catalysed by imidazole glycerol-phosphate synthase subunit HisF: hisF (QNH39_22520); imidazole glycerol-phosphate synthase subunit HisH: hisH (QNH39_22530).
6) D-erythro-1-(Imidazol-4-yl)glycerol 3-phosphate => 3-(Imidazol-4-yl)-2-oxopropyl phosphate. D-erythro-1-(Imidazol-4-yl)glycerol 3-phosphate <=> 3-(Imidazol-4-yl)-2-oxopropyl phosphate + H2O (R03457, EC 4.2.1.19). Catalysed by imidazoleglycerol-phosphate dehydratase: hisB (QNH39_22535).
7) 3-(Imidazol-4-yl)-2-oxopropyl phosphate <=> L-Histidinol phosphate. L-Histidinol phosphate + 2-Oxoglutarate <=> 3-(Imidazol-4-yl)-2-oxopropyl phosphate + L-Glutamate (R03243, EC 2.6.1.9). Catalysed by histidinol-phosphate aminotransferase: hisC (QNH39_15805), hisC (QNH39_17485).
8) L-Histidinol phosphate => L-Histidinol. L-Histidinol phosphate + H2O <=> L-Histidinol + Orthophosphate (R03013, EC 3.1.3.15). Catalysed by histidinol-phosphatase (PHP family): QNH39_12570.
9) L-Histidinol => L-Histidinal. L-Histidinol + NAD+ <=> L-Histidinal + NADH + H+ (R03012, EC 1.1.1.23). Catalysed by histidinol dehydrogenase: hisD (QNH39_22540).
10) L-Histidinal => L-Histidine. L-Histidinal + H2O + NAD+ <=> L-Histidine + NADH + H+ (R01163, EC 1.1.1.23). Catalysed by histidinol dehydrogenase: hisD.

Histidine degradation, histidine => N-formiminoglutamate => glutamate (module M00045, complete in this genome)
1) L-Histidine => Urocanate. L-Histidine <=> Urocanate + Ammonia (R01168, EC 4.3.1.3). Catalysed by histidine ammonia-lyase: hutH (QNH39_15775), hutH (QNH39_06250).
2) Urocanate => 4-Imidazolone-5-propanoate. 4-Imidazolone-5-propanoate <=> Urocanate + H2O (R02914, EC 4.2.1.49). Catalysed by urocanate hydratase: hutU (QNH39_11620), QNH39_15810.
3) 4-Imidazolone-5-propanoate => N-Formimino-L-glutamate. 4-Imidazolone-5-propanoate + H2O <=> N-Formimino-L-glutamate (R02288, EC 3.5.2.7). Catalysed by imidazolonepropionase: hutI (QNH39_11625), hutI (QNH39_15785).
4) N-Formimino-L-glutamate => N-Formyl-L-glutamate. Reaction R02286. No gene is listed for this step.
5) N-Formyl-L-glutamate => L-Glutamate. Reaction R00525. No gene is listed for this step.
  Alternative to steps 4-5: N-Formimino-L-glutamate => L-Glutamate. N-Formimino-L-glutamate + H2O <=> L-Glutamate + Formamide (R02285, EC 3.5.3.8). Catalysed by formiminoglutamase: QNH39_11630.

Further reactions
  Imidazole-4-acetaldehyde => Imidazole-4-acetate. Imidazole-4-acetaldehyde + NAD+ + H2O <=> Imidazole-4-acetate + NADH + H+ (R04065, EC 1.2.1.3). Catalysed by aldehyde dehydrogenase (NAD+): QNH39_13695.

Compounds on the reference map, across all species
L-Glutamate; 2-Oxoglutarate; L-Aspartate; 5-Phospho-alpha-D-ribose 1-diphosphate; L-Histidine; Carnosine; Histamine; N-Formimino-L-glutamate; Urocanate; L-Histidinol; N-Formyl-L-aspartate; N-Formyl-L-glutamate; L-Histidinol phosphate; N(pi)-Methyl-L-histidine; beta-Alanyl-N(pi)-methyl-L-histidine; 3-(Imidazol-4-yl)-2-oxopropyl phosphate; L-Histidinal; 1-(5-Phospho-D-ribosyl)-ATP; Phosphoribosyl-AMP; Imidazole-4-acetate; Imidazol-5-yl-pyruvate; N-Formimino-L-aspartate; 4-Imidazolone-5-propanoate; 1-(5-Phosphoribosyl)imidazole-4-acetate; D-erythro-1-(Imidazol-4-yl)glycerol 3-phosphate; 1-(5'-Phosphoribosyl)-5-amino-4-imidazolecarboxamide; 5-(5-Phospho-D-ribosylaminoformimino)-1-(5-phosphoribosyl)-imidazole-4-carboxamide; N-(5'-Phospho-D-1'-ribulosylformimino)-5-amino-1-(5''-phospho-D-ribosyl)-4-imidazolecarboxamide; N-Methylhistamine; Imidazole-4-acetaldehyde; (1-Ribosylimidazole)-4-acetate; 4-Imidazolone-5-acetate; 4-(beta-Acetylaminoethyl)imidazole; Hydantoin-5-propionate; Imidazole lactate; Ergothioneine; Thiourocanic acid; 4-Oxoglutaramate; Hercynine; Methylimidazole acetaldehyde; Methylimidazoleacetic acid; N-Carbamyl-L-glutamate; Isoglutamine; Formylisoglutamine; Dihydrourocanate; S-(Hercyn-2-yl)-L-cysteine S-oxide; gamma-L-Glutamyl-S-(hercyn-2-yl)-L-cysteine S-oxide

Modules complete in this genome
  Histidine biosynthesis, PRPP => histidine (M00026)
  Histidine degradation, histidine => N-formiminoglutamate => glutamate (M00045)

Related pathways
  Pentose phosphate pathway; Purine metabolism; Alanine, aspartate and glutamate metabolism
